3,4-dihydroxybenzoate biosynthesis in Corynebacterium glutamicum ATCC 13032

Class: Aromatic compound metabolism. Proteins placed by automatic annotation (unreviewed entries).

Sub-pathway: 3,4-dihydroxybenzoate from 3-dehydroquinate
Step 2 of 2: 3-dehydroshikimate dehydratase (EC 4.2.1.118). Genes: Cgl0422 (Q8NT86)
  3-dehydroshikimate = 3,4-dihydroxybenzoate + H2O [RHEA:24848]
